Organism: Dioscorea dumetorum
Source: MapMan bin assignment (PLAZA 5.0)

Genes assigned to this bin (3):
- DDU775G0176
- DDU549G0023
- DDU430G0094

MapMan bin: Protein modification > phosphorylation > TKL protein kinase superfamily > receptor-like protein kinase (RLCK-XV)
Identifier: 18.4.1.44
Parent bin: Protein modification > phosphorylation > TKL protein kinase superfamily
